MapMan bin: Photosynthesis > photophosphorylation > chlororespiration > NADH dehydrogenase-like (NDH) complex > assembly and maintenance > ndhA-specific mRNA splicing factor
Species: Brassica napus
Database: MapMan bin assignment (PLAZA 5.0)
Identifier: 1.1.8.1.6.1
Parent bin: Photosynthesis > photophosphorylation > chlororespiration > NADH dehydrogenase-like (NDH) complex > assembly and maintenance

Genes assigned to this bin (2):
- A05p10610
- C04p13710
